Tartrate degradation in Pelagimonas phthalicica

Class: Carbohydrate acid metabolism. Proteins placed by automatic annotation (unreviewed entries).

Sub-pathway: 2-hydroxy-3-oxosuccinate from L-tartrate
Step 1 of 1: D-malate dehydrogenase (decarboxylating) (EC 1.1.1.83); tartrate dehydrogenase (EC 1.1.1.93); tartrate decarboxylase (EC 4.1.1.73). Genes: ttuC' (TRP8649_00683, A0A238J7M7)
  (R)-malate + NAD(+) = pyruvate + CO2 + NADH [RHEA:18365]
  (2R,3S)-tartrate + NAD(+) = 2-hydroxy-3-oxosuccinate + NADH + H(+) [RHEA:16457]
  tartrate + NAD(+) = 2-hydroxy-3-oxosuccinate + NADH + H(+) [RHEA:18853]
  (2R,3R)-tartrate + NAD(+) = 2-hydroxy-3-oxosuccinate + NADH + H(+) [RHEA:15209]
  (2R,3R)-tartrate + H(+) = (R)-glycerate + CO2 [RHEA:13317]
